# Lipoic acid metabolism - Xanthobacter versatilis
KEGG pathway xau00785
Organism: Xanthobacter versatilis (Prokaryotes > Bacteria > Alphaproteobacteria > Xanthobacter)
Derived from the reference map by orthology, which does not show that the pathway is active here.
Class: Metabolism > Metabolism of cofactors and vitamins

Pyruvate oxidation, pyruvate => acetyl-CoA (module M00307, complete in this genome):
1) Pyruvate + Thiamin diphosphate => 2-(alpha-Hydroxyethyl)thiamine diphosphate. Pyruvate + Thiamin diphosphate <=> 2-(alpha-Hydroxyethyl)thiamine diphosphate + CO2 (R00014, EC 1.2.4.1). Catalysed by pyruvate dehydrogenase E1 component subunit alpha: Xaut_3888; pyruvate dehydrogenase E1 component subunit beta: Xaut_3890; pyruvate dehydrogenase E1 component: Xaut_0214.
2) 2-(alpha-Hydroxyethyl)thiamine diphosphate + Enzyme N6-(lipoyl)lysine <=> [Dihydrolipoyllysine-residue acetyltransferase] S-acetyldihydrolipoyllysine + Thiamin diphosphate (R03270, EC 1.2.4.1). Catalysed by pyruvate dehydrogenase E1 component subunit alpha: Xaut_3888; pyruvate dehydrogenase E1 component subunit beta: Xaut_3890; pyruvate dehydrogenase E1 component: Xaut_0214.
3) [Dihydrolipoyllysine-residue acetyltransferase] S-acetyldihydrolipoyllysine => Acetyl-CoA + Enzyme N6-(dihydrolipoyl)lysine. Acetyl-CoA + Enzyme N6-(dihydrolipoyl)lysine <=> CoA + [Dihydrolipoyllysine-residue acetyltransferase] S-acetyldihydrolipoyllysine (R02569, EC 2.3.1.12). Catalysed by pyruvate dehydrogenase E2 component (dihydrolipoyllysine-residue acetyltransferase): Xaut_3891, Xaut_4043.
- Alternative to steps 1-3: Pyruvate => Acetyl-CoA. Pyruvate + CoA + NAD+ <=> Acetyl-CoA + CO2 + NADH + H+ (R00209, EC 1.2.1.104). Catalysed by pyruvate dehydrogenase E1 component subunit alpha: Xaut_3888; pyruvate dehydrogenase E1 component subunit beta: Xaut_3890; pyruvate dehydrogenase E1 component: Xaut_0214; dihydrolipoyl dehydrogenase: Xaut_0159, Xaut_3894; pyruvate dehydrogenase E2 component (dihydrolipoyllysine-residue acetyltransferase): Xaut_3891, Xaut_4043.
4) Enzyme N6-(dihydrolipoyl)lysine <=> Enzyme N6-(lipoyl)lysine. Enzyme N6-(dihydrolipoyl)lysine + NAD+ <=> Enzyme N6-(lipoyl)lysine + NADH + H+ (R07618, EC 1.8.1.4). Catalysed by dihydrolipoyl dehydrogenase: Xaut_0159, Xaut_3894.

Lipoic acid biosynthesis, plants and bacteria, octanoyl-ACP => dihydrolipoyl-E2/H (module M00881, complete in this genome):
1) Octanoyl-[acp] => [Lipoyl-carrier protein E2]-N6-octanoyl-L-lysine. Octanoyl-[acp] + Lipoyl-carrier protein E2 <=> [Lipoyl-carrier protein E2]-N6-octanoyl-L-lysine + Acyl-carrier protein (R12427, EC 2.3.1.181). Catalysed by lipoyl(octanoyl) transferase: Xaut_4082.
2) [Lipoyl-carrier protein E2]-N6-octanoyl-L-lysine => Enzyme N6-(dihydrolipoyl)lysine. [Lipoyl-carrier protein E2]-N6-octanoyl-L-lysine + [Fe-S] cluster scaffold protein carrying a [4Fe-4S]2+ cluster + 2 S-Adenosyl-L-methionine + 2 Reduced [2Fe-2S] ferredoxin + 8 H+ <=> Enzyme N6-(dihydrolipoyl)lysine + [Fe-S] cluster scaffold protein + 2 Hydrogen sulfide + 4 Fe2+ + 2 L-Methionine + 2 5'-Deoxyadenosine + 2 Oxidized [2Fe-2S] ferredoxin (R12423, EC 2.8.1.8). Catalysed by lipoyl synthase: Xaut_3897.
3) From the substrate of step 1: Octanoyl-[acp] => [Glycine cleavage system H]-N6-octanoyl-L-lysine. Octanoyl-[acp] + Glycine cleavage system H <=> [Glycine cleavage system H]-N6-octanoyl-L-lysine + Acyl-carrier protein (R12428, EC 2.3.1.181). Catalysed by lipoyl(octanoyl) transferase: Xaut_4082.
4) [Glycine cleavage system H]-N6-octanoyl-L-lysine => Dihydrolipoylprotein. [Glycine cleavage system H]-N6-octanoyl-L-lysine + [Fe-S] cluster scaffold protein carrying a [4Fe-4S]2+ cluster + 2 S-Adenosyl-L-methionine + 2 Reduced [2Fe-2S] ferredoxin + 8 H+ <=> Dihydrolipoylprotein + [Fe-S] cluster scaffold protein + 2 Hydrogen sulfide + 4 Fe2+ + 2 L-Methionine + 2 5'-Deoxyadenosine + 2 Oxidized [2Fe-2S] ferredoxin (R12424, EC 2.8.1.8). Catalysed by lipoyl synthase: Xaut_3897.

Glycine cleavage system (module M00621, complete in this genome):
1) Glycine + Lipoylprotein <=> [Protein]-S8-aminomethyldihydrolipoyllysine + CO2 (R03425, EC 1.4.4.2). Catalysed by glycine cleavage system P protein (glycine dehydrogenase) subunit 1: Xaut_2198; glycine cleavage system P protein (glycine dehydrogenase) subunit 2: Xaut_2197.
2) [Protein]-S8-aminomethyldihydrolipoyllysine + Tetrahydrofolate <=> Dihydrolipoylprotein + 5,10-Methylenetetrahydrofolate + Ammonia (R04125, EC 2.1.2.10). Catalysed by glycine cleavage system T protein (aminomethyltransferase): Xaut_2201, Xaut_3187.
3) Dihydrolipoylprotein <=> Lipoylprotein. Dihydrolipoylprotein + NAD+ <=> Lipoylprotein + NADH + H+ (R03815, EC 1.8.1.4). Catalysed by dihydrolipoyl dehydrogenase: Xaut_0159, Xaut_3894.
4) From the substrate of step 2: Glycine + Tetrahydrofolate => Ammonia + 5,10-Methylenetetrahydrofolate. Glycine + Tetrahydrofolate + NAD+ <=> 5,10-Methylenetetrahydrofolate + Ammonia + CO2 + NADH + H+ (R01221, EC 1.4.1.27). Catalysed by glycine cleavage system P protein (glycine dehydrogenase) subunit 1: Xaut_2198; glycine cleavage system P protein (glycine dehydrogenase) subunit 2: Xaut_2197; dihydrolipoyl dehydrogenase: Xaut_0159, Xaut_3894; glycine cleavage system T protein (aminomethyltransferase): Xaut_2201, Xaut_3187; glycine cleavage system H protein: Xaut_2200.

Further reactions:
- 2-Oxoglutarate + Thiamin diphosphate => 3-Carboxy-1-hydroxypropyl-ThPP. 2-Oxoglutarate + Thiamin diphosphate <=> 3-Carboxy-1-hydroxypropyl-ThPP + CO2 (R00621, EC 1.2.4.2). Catalysed by 2-oxoglutarate dehydrogenase E1 component: Xaut_0156.
- 3-Carboxy-1-hydroxypropyl-ThPP + Enzyme N6-(lipoyl)lysine <=> [Dihydrolipoyllysine-residue succinyltransferase] S-succinyldihydrolipoyllysine + Thiamin diphosphate (R03316, EC 1.2.4.2). Catalysed by 2-oxoglutarate dehydrogenase E1 component: Xaut_0156.
- Links Thiamin diphosphate + 3-Methyl-2-oxobutanoic acid and 2-Methyl-1-hydroxypropyl-ThPP. 3-Methyl-2-oxobutanoic acid + Thiamin diphosphate <=> 2-Methyl-1-hydroxypropyl-ThPP + CO2 (R07599, EC 1.2.4.4). Catalysed by 2-oxoisovalerate dehydrogenase E1 component: Xaut_1571.
- Links 2-Methyl-1-hydroxypropyl-ThPP + Enzyme N6-(lipoyl)lysine and Thiamin diphosphate + [Dihydrolipoyllysine-residue (2-methylpropanoyl)transferase] S-(2-methylpropanoyl)dihydrolipoyllysine. 2-Methyl-1-hydroxypropyl-ThPP + Enzyme N6-(lipoyl)lysine <=> [Dihydrolipoyllysine-residue (2-methylpropanoyl)transferase] S-(2-methylpropanoyl)dihydrolipoyllysine + Thiamin diphosphate (R07600, EC 1.2.4.4). Catalysed by 2-oxoisovalerate dehydrogenase E1 component: Xaut_1571.
- Links Thiamin diphosphate + 4-Methyl-2-oxopentanoate and 3-Methyl-1-hydroxybutyl-ThPP. 4-Methyl-2-oxopentanoate + Thiamin diphosphate <=> 3-Methyl-1-hydroxybutyl-ThPP + CO2 (R07601, EC 1.2.4.4). Catalysed by 2-oxoisovalerate dehydrogenase E1 component: Xaut_1571.
- Links 3-Methyl-1-hydroxybutyl-ThPP + Enzyme N6-(lipoyl)lysine and Thiamin diphosphate + [Dihydrolipoyllysine-residue (2-methylpropanoyl)transferase] S-(3-methylbutanoyl)dihydrolipoyllysine. 3-Methyl-1-hydroxybutyl-ThPP + Enzyme N6-(lipoyl)lysine <=> [Dihydrolipoyllysine-residue (2-methylpropanoyl)transferase] S-(3-methylbutanoyl)dihydrolipoyllysine + Thiamin diphosphate (R07602, EC 1.2.4.4). Catalysed by 2-oxoisovalerate dehydrogenase E1 component: Xaut_1571.
- Links Thiamin diphosphate + (S)-3-Methyl-2-oxopentanoic acid and 2-Methyl-1-hydroxybutyl-ThPP. (S)-3-Methyl-2-oxopentanoic acid + Thiamin diphosphate <=> 2-Methyl-1-hydroxybutyl-ThPP + CO2 (R07603, EC 1.2.4.4). Catalysed by 2-oxoisovalerate dehydrogenase E1 component: Xaut_1571.
- Links 2-Methyl-1-hydroxybutyl-ThPP + Enzyme N6-(lipoyl)lysine and Thiamin diphosphate + [Dihydrolipoyllysine-residue (2-methylpropanoyl)transferase] S-(2-methylbutanoyl)dihydrolipoyllysine. 2-Methyl-1-hydroxybutyl-ThPP + Enzyme N6-(lipoyl)lysine <=> [Dihydrolipoyllysine-residue (2-methylpropanoyl)transferase] S-(2-methylbutanoyl)dihydrolipoyllysine + Thiamin diphosphate (R07604, EC 1.2.4.4). Catalysed by 2-oxoisovalerate dehydrogenase E1 component: Xaut_1571.
- [Dihydrolipoyllysine-residue succinyltransferase] S-glutaryldihydrolipoyllysine => Enzyme N6-(dihydrolipoyl)lysine + Glutaryl-CoA. Glutaryl-CoA + Enzyme N6-(dihydrolipoyl)lysine <=> CoA + [Dihydrolipoyllysine-residue succinyltransferase] S-glutaryldihydrolipoyllysine (R02571, EC 2.3.1.61). Catalysed by 2-oxoglutarate dehydrogenase E2 component (dihydrolipoamide succinyltransferase): Xaut_0158.
- [Dihydrolipoyllysine-residue succinyltransferase] S-succinyldihydrolipoyllysine => Succinyl-CoA + Enzyme N6-(dihydrolipoyl)lysine. Succinyl-CoA + Enzyme N6-(dihydrolipoyl)lysine <=> CoA + [Dihydrolipoyllysine-residue succinyltransferase] S-succinyldihydrolipoyllysine (R02570, EC 2.3.1.61). Catalysed by 2-oxoglutarate dehydrogenase E2 component (dihydrolipoamide succinyltransferase): Xaut_0158.

Modules complete in this genome:
- Glycine cleavage system (M00621)
- Pyruvate oxidation, pyruvate => acetyl-CoA (M00307)
- Lipoic acid biosynthesis, plants and bacteria, octanoyl-ACP => dihydrolipoyl-E2/H (M00881)
